Phytohormone action > cytokinin > biosynthesis > cytokinin phosphoribohydrolase
Acer truncatum, MapMan bin assignment (PLAZA 5.0)

Identifier: 11.4.1.2
Parent bin: Phytohormone action > cytokinin > biosynthesis

Genes assigned to this bin (13):
Atru.chr11.2615, Atru.chr11.905, Atru.chr12.2202, Atru.chr13.160, Atru.chr13.316, Atru.chr3.2079, Atru.chr3.3607, Atru.chr5.3490, Atru.chr7.1940, Atru.chr7.73, Atru.chr8.1388, Atru.chr8.1861, Atru.chr8.955
